Transport, extracellular in Henriciella marina DSM 19595
Subsystem of EMBL GEMs Henriciella marina DSM 19595, a genome-scale metabolic model of Henriciella marina DSM 19595. It holds 23 reactions and 18 genes.
The model file names no subsystems; reactions are grouped by the subsystem or pathway that their identifiers have in BiGG, VMH, KEGG or MetaCyc, so a group may be only a fragment of its pathway.

- Acetaldehyde [extracellular space] <=> Acetaldehyde [cytosol]. Acetaldehyde reversible transport, spontaneous (no gene).
- L-Alanine [extracellular space] + H+ [extracellular space] <=> L-Alanine [cytosol] + H+ [cytosol]. L alanine reversible transport via proton symport, encoded by WP_018148052.1 or WP_018149051.1.
- L-Alanine [extracellular space] + Sodium [extracellular space] => L-Alanine [cytosol] + Sodium [cytosol]. Alanine-Sodium symporter, encoded by WP_018149051.1.
- Benzoate [extracellular space] <=> Benzoate [cytosol]. Benzoate transport (diffusion), spontaneous (no gene).
- Choline [extracellular space] + H+ [extracellular space] <=> Choline [cytosol] + H+ [cytosol]. Choline transport via proton symport, encoded by WP_018147739.1.
- CO2 [extracellular space] <=> CO2 [cytosol]. CO2 transporter via diffusion, spontaneous (no gene).
- Deoxycytidine [extracellular space] + H+ [extracellular space] => Deoxycytidine [cytosol] + H+ [cytosol]. Deoxycytidine transport in via proton symport, encoded by WP_018147066.1.
- Ethanolamine [extracellular space] <=> Ethanolamine [cytosol]. Ethanolamine transport via diffusion  extracellular, no gene assigned.
- Glycolate [extracellular space] + H+ [extracellular space] <=> Glycolate [cytosol] + H+ [cytosol]. Glycolate transport via proton symport, reversible, no gene assigned.
- Glycine [extracellular space] + H+ [extracellular space] <=> Glycine [cytosol] + H+ [cytosol]. Glycine reversible transport via proton symport, encoded by WP_018149051.1.
- H2O [extracellular space] <=> H2O [cytosol]. H2O transport via diffusion, spontaneous (no gene).
- Hydrogen sulfide [extracellular space] <=> Hydrogen sulfide [cytosol]. H2St, spontaneous (no gene).
- H+ [extracellular space] + Potassium [extracellular space] => H+ [cytosol] + Potassium [cytosol]. Potassium reversible transport  via proton symport, encoded by WP_018149158.1 or WP_018149604.1 or WP_018149612.1.
- Sodium [cytosol] + H+ [extracellular space] => H+ [cytosol] + Sodium [extracellular space]. Sodium proton antiporter  HNA is 11, encoded by WP_018147669.1 or WP_018147672.1 or WP_018147676.1 or WP_018147677.1 or WP_018147896.1 or WP_018149058.1.
- Ammonium [extracellular space] <=> Ammonium [cytosol]. Ammonia reversible transport, encoded by WP_018148736.1 (can also be spontaneous).
- O2 [extracellular space] <=> O2 [cytosol]. O2 transport  diffusion, spontaneous (no gene).
- H+ [extracellular space] + Phosphate [extracellular space] <=> H+ [cytosol] + Phosphate [cytosol]. Phosphate reversible transport via symport, encoded by WP_018149457.1.
- Sodium [extracellular space] + L-Proline [extracellular space] => Sodium [cytosol] + L-Proline [cytosol]. Na+/Proline-L symporter, encoded by WP_018149309.1.
- 2 Sodium [extracellular space] + Sulfate [extracellular space] => 2 Sodium [cytosol] + Sulfate [cytosol]. SO4t4 2, encoded by WP_018149253.1.
- Spermidine [cytosol] + H+ [extracellular space] => H+ [cytosol] + Spermidine [extracellular space]. Spermidine transport out via proton antiport, encoded by WP_018148145.1.
- H+ [extracellular space] + Succinate [extracellular space] <=> H+ [cytosol] + Succinate [cytosol]. Succinate transport via proton symport, no gene assigned.
- H+ [extracellular space] + Uridine [extracellular space] => H+ [cytosol] + Uridine [cytosol]. Uridine transport in via proton symport, encoded by WP_018147066.1.
- Xanthine [extracellular space] <=> Xanthine [cytosol]. Xanthine reversible transport, no gene assigned.

Genes: WP_018148052.1, WP_018149051.1, WP_018147739.1, WP_018147066.1, WP_018149158.1, WP_018149604.1, WP_018149612.1, WP_018147669.1, WP_018147672.1, WP_018147676.1, WP_018147677.1, WP_018147896.1, WP_018149058.1, WP_018148736.1, WP_018149457.1, WP_018149309.1, WP_018149253.1, WP_018148145.1